L-serine biosynthesis II

Organism: Oryza glaberrima
Source: OglaberrimaCyc enzyme list, placed on PMN pathways by enzyme name (computationally predicted pathway/genome database)
The source copy stores no step order; order and directions below are inferred from shared metabolites.

Identifier: PWY-8011
Synonyms: glycerate–serine pathway
Pathway class: L-serine Biosynthesis
Linked pathways: 3-phospho-D-glycerate -> glycolysis IV (plant cytosol)
Expected taxonomic range: Viridiplantae
Expected taxonomic range: Viridiplantae
References: PMID 29593770, 10970181, 9177031, 21205613, 23098902, 13385257, 4315933

Summary (from the reference record of this pathway):
General Background L-serine biosynthesis is a major metabolic pathway in many organisms. Its end product, L-serine, is not only used in protein synthesis, but also as a precursor for the biosynthesis of glycine, cysteine, tryptophan, and phospholipids. In addition, it directly or indirectly serves as a source of one-carbon units for the biosynthesis of various compounds. Three different L-serine biosynthetic pathways operate in plants. The best studied pathway occurs in relation to photorespiration, where serine is formed from two molecules of glycine. Another pathway, which operates in plastids and forms 3-phosphooxypyruvate as an intermediate, is described in L-serine biosynthesis I. The third pathway, described here, is initiated in the cytosol and involves a (R)-glycerate intermediate. Sbout This Pathway The glycerate–serine pathway is initiated in the cytosol by the enzyme EC 3.1.3.38, 3-phosphoglycerate phosphatase (PGA phosphatase). This enzyme, which has been described in 1971 [PMID 10970181], has not been studied since and the gene encoding it is not known yet. The enzyme has a broad specificity, but 3-phospho-D-glycerate is its preferred substrate. It is confined to the cytosol and is active at low pH (optimum pH 5.9). Its activity was found high in a C4 plant (sorghum), where serine formation via the photorespiratory pathway is very limited due to a low or absent photorespiration. So far PGA phosphatase has only been reported from plants. The second step of the pathway is catalyzed by isoforms of glycerate dehydrogenase/hydroxypyruvate reductases (HPRs). Three isoforms of hydroxypyruvate reductase have been described in plants - a peroxisomal form (HPR1) [PMID 9177031], a cytosolic form (HPR2) [PMID 3548703, 3281657, 16667010, 2039466, 18952776], and a plastidal form (HPR3) [PMID 16666441, 21205613]. While the cytosolic isoform is the most relevant to this cytosolic pathway, it is not impossible that the pathway occurs under certain conditions also in the peroxisome or plastid [PMID 29593770]. Enzymes catalyzing the last step of the pathway, aminotransferases that form L-serine from hydroxypyruvate, exist in the peroxisome, cytosol and plastid [PMID 21205613]. The reaction can proceed with either L-alanine (EC 2.6.1.51, serine—pyruvate transaminase) or glycine (EC 2.6.1.45, serine—glyoxylate transaminase) as the amino group donor. The Arabidopsis enzyme AGT1, which is classified as EC 2.6.1.14, asparagine—oxo-acid transaminase, can transaminate hydroxypyruvate using L-alanine, L-asparagine, glycine and other amino acids [PMID 23098902]. While the first enzyme of the pathway has so far been described only from plants, the later steps of the pathway, resulting in the production of L-serine from (R)-glycerate, have been described from animals [PMID 13385257] and bacteria [PMID 4315933].

Reaction steps:
1. H2O + 3-phospho-D-glycerate => D-glycerate + phosphate (EC 3.1.3.38; 3-PHOSPHOGLYCERATE-PHOSPHATASE-RXN; location: periplasm (sensu Gram-negative Bacteria))
   no enzyme is linked to this step in the database
2. D-glycerate + NAD(P)+ <=> hydroxypyruvate + NAD(P)H + H+ (EC 1.1.1.81; HYDROXYPYRUVATE-REDUCTASE-RXN)
   enzyme: hydroxypyruvate reductase, encoded by ORGLA04G0003300, ORGLA04G0003500, ORGLA04G0003600, ORGLA04G0003700, ORGLA08G0143600, ORGLA07G0161300, ORGLA02G0000900
3. glycine + hydroxypyruvate <=> glyoxylate + L-serine (EC 2.6.1.45; SERINE-GLYOXYLATE-AMINOTRANSFERASE-RXN)
   enzyme: serine-glyoxylate aminotransferase, encoded by ORGLA08G0172400
4. L-alanine + hydroxypyruvate <=> pyruvate + L-serine (EC 2.6.1.51; SERINE--PYRUVATE-AMINOTRANSFERASE-RXN)
   no enzyme is linked to this step in the database
   follows step 2

Genes (8): ORGLA04G0003300, ORGLA04G0003500, ORGLA04G0003600, ORGLA04G0003700, ORGLA08G0143600, ORGLA07G0161300, ORGLA02G0000900, ORGLA08G0172400
